Organism: Cathartes aura. Proteins placed by automatic annotation (unreviewed entries).

Member: thymidylate synthase (EC 2.1.1.45). Genes: N323_01479 (A0A091L755)
  dUMP + (6R)-5,10-methylene-5,6,7,8-tetrahydrofolate = 7,8-dihydrofolate + dTMP [RHEA:12104]

Pathway: dTTP biosynthesis (pyrimidine metabolism) in Cathartes aura.
